Tetrahydrofolate interconversion in Sus scrofa

Class: One-carbon metabolism. Proteins placed by automatic annotation (unreviewed entries).

Member: glycine hydroxymethyltransferase (EC 2.1.2.1). Genes: SHMT (Q9N0Y6), SHMT1 (A0A286ZN35), SHMT2 (A0A287BKR2)
  (6R)-5,10-methylene-5,6,7,8-tetrahydrofolate + glycine + H2O = (6S)-5,6,7,8-tetrahydrofolate + L-serine [RHEA:15481]
Member: methylenetetrahydrofolate reductase (NADPH) (EC 1.5.1.53); methylenetetrahydrofolate reductase [NAD(P)H] (EC 1.5.1.20). Genes: MTHFR (F1RF82)
  (6S)-5-methyl-5,6,7,8-tetrahydrofolate + NADP(+) = (6R)-5,10-methylene-5,6,7,8-tetrahydrofolate + NADPH + H(+) [RHEA:19817]
Member: formate--tetrahydrofolate ligase (EC 6.3.4.3). Genes: MTHFD1L (F1S7V9)
  (6S)-5,6,7,8-tetrahydrofolate + formate + ATP = (6R)-10-formyltetrahydrofolate + ADP + phosphate [RHEA:20221]
Member: methenyltetrahydrofolate cyclohydrolase (EC 3.5.4.9); formate--tetrahydrofolate ligase (EC 6.3.4.3). Genes: MTHFD1 (F1SA74)
  (6R)-5,10-methenyltetrahydrofolate + H2O = (6R)-10-formyltetrahydrofolate + H(+) [RHEA:23700]
  (6S)-5,6,7,8-tetrahydrofolate + formate + ATP = (6R)-10-formyltetrahydrofolate + ADP + phosphate [RHEA:20221]
Other members. Genes: MTHFD1 (A0ACM8QMY3)
